Organism: Paraburkholderia ginsengisoli. Proteins placed by automatic annotation (unreviewed entries).

Sub-pathway: heme O from protoheme
Step 1 of 1: heme o synthase (EC 2.5.1.141). Genes: ctaB (I6I06_09950, A0A7T4MZU0)
  heme b + (2E,6E)-farnesyl diphosphate + H2O = Fe(II)-heme o + diphosphate [RHEA:28070]

Pathway: heme O biosynthesis (porphyrin-containing compound metabolism) in Paraburkholderia ginsengisoli.
